Glyoxylate cycle in Thalassotalea algicola

Class: Carbohydrate metabolism. Proteins placed by automatic annotation (unreviewed entries).

Sub-pathway: (S)-malate from isocitrate
Step 2 of 2: malate synthase (EC 2.3.3.9). Genes: glcB (HII17_05475, A0A7Y0Q7F4)
  glyoxylate + acetyl-CoA + H2O = (S)-malate + CoA + H(+) [RHEA:18181]
